Organism: Methylibium petroleiphilum PM1. Proteins placed by automatic annotation (unreviewed entries).

Sub-pathway: acetoacetate and fumarate from L-phenylalanine
Step 1 of 6: phenylalanine 4-monooxygenase (EC 1.14.16.1). Genes: Mpe_A0347 (A2SCM0)
  (6R)-L-erythro-5,6,7,8-tetrahydrobiopterin + L-phenylalanine + O2 = (4aS,6R)-4a-hydroxy-L-erythro-5,6,7,8-tetrahydrobiopterin + L-tyrosine [RHEA:20273]
Step 4 of 6: homogentisate 1,2-dioxygenase (EC 1.13.11.5). Genes: hmgA (Mpe_A0876, A2SE49)
  homogentisate + O2 = 4-maleylacetoacetate + H(+) [RHEA:15449]

Pathway: L-phenylalanine degradation (amino-acid degradation) in Methylibium petroleiphilum PM1.
